A KEGG organism pathway
Organism: Papio anubis (olive baboon) (Eukaryotes > Animals > Mammals > Primates)
Projected from a reference pathway through KEGG orthologs, so not all of it need apply to this organism.

[Interactions and regulation (reference wiring, genes placed by orthology)]
GHRH activates GHRHR.
GHRHR activates 101006785 [GNAS]/103887915 [GNAS].
101006785 [GNAS]/103887915 [GNAS] activates ADCY1 group (ADCY1, ADCY2, ADCY3, ADCY4, ADCY5, ADCY6, ADCY7, ADCY8, ADCY9, ADCY10, 101022784 [ADCY10]).
ADCY1 group activates 3',5'-Cyclic AMP.
3',5'-Cyclic AMP activates PRKACA/PRKACB/PRKACG.
PRKACA/PRKACB/PRKACG activates ATF2 group (ATF2, ATF4, CREB3L2, CREB3L3, CREB3L1, CREB3L4, CREB3, CREB5) by phosphorylation.
PRKACA/PRKACB/PRKACG indirectly activates CACNA1S group (CACNA1S, CACNA1C, CACNA1D, CACNA1F).
ATF2 group induces expression of POU1F1 and FOS.
FOS induces expression of GH1 group (GH1, GHV, CSH1, 100999056 [GH], 110741552 [GH]).
POU1F1 induces expression of GH1 group.
SST activates SSTR1/SSTR2/SSTR3.
SSTR1/SSTR2/SSTR3 activates GNAI3/GNAI2/GNAI1.
GNAI3/GNAI2/GNAI1 inhibits ADCY1 group.
GHSR activates GNAQ/GNA11.
GHSR binds MRAP2.
GNAQ/GNA11 activates PLCB1 group (PLCB1, PLCB4, PLCB2, PLCB3).
PLCB1 group activates Diacylglycerol and D-myo-Inositol 1,4,5-trisphosphate.
Diacylglycerol activates PRKCA/PRKCB/PRKCG.
D-myo-Inositol 1,4,5-trisphosphate activates ITPR1/ITPR2/ITPR3.
Calcium cation activates PRKCA/PRKCB/PRKCG.
PRKCA/PRKCB/PRKCG activates CACNA1S group.
GH1 group activates GHR.
GHR activates JAK2.
JAK2 activates PLCG1/PLCG2, SHC1 group (SHC1, SHC3, 101006054 [SHC2], 101014651 [SHC4], 116272720 [SHC4], 116272724 [SHC4], 116272729 [SHC4], 116272733 [SHC4], 116272789 [SHC4]), STAT1 group (STAT1, STAT3, STAT5B, 100998364 [STAT5A]), IRS1 group (IRS1, IRS2, IRS4, 101021880 [IRS3]) and PTK2.
PLCG1/PLCG2 activates Diacylglycerol and D-myo-Inositol 1,4,5-trisphosphate.
SHC1 group activates GRB2.
GRB2 activates SOS2/SOS1.
SOS2/SOS1 activates HRAS/KRAS/NRAS.
HRAS/KRAS/NRAS activates RAF1.
RAF1 activates MAP2K1/MAP2K2 by phosphorylation.
MAP2K1/MAP2K2 activates MAPK3/MAPK1 by phosphorylation.
MAPK3/MAPK1 induces expression of IGF1, JUNB, SOCS1/SOCS2/SOCS3, IGFALS, FOS and IGFBP3.
IRS1 group activates PIK3R1 group (PIK3R1, PIK3R3, PIK3R2, PIK3CD, PIK3CA, PIK3CB).
PIK3R1 group activates AKT2/AKT3/AKT1.
AKT2/AKT3/AKT1 inhibits GSK3B.
AKT2/AKT3/AKT1 indirectly activates MTOR.
MTOR induces expression of IGF1, JUNB, SOCS1/SOCS2/SOCS3, IGFALS, FOS and IGFBP3.
GSK3B represses expression of IGF1, JUNB, SOCS1/SOCS2/SOCS3, IGFALS, FOS and IGFBP3.
STAT1 group induces expression of IGF1, JUNB, SOCS1/SOCS2/SOCS3, IGFALS, FOS and IGFBP3.
PTK2 activates BCAR1 and CRKL/CRK.
CRKL/CRK activates MAP3K1.
MAP3K1 activates MAP2K3/MAP2K4/MAP2K6 by phosphorylation.
MAP2K3/MAP2K4/MAP2K6 activates MAPK10/MAPK8/MAPK9 and MAPK12 group (MAPK12, MAPK11, MAPK14, MAPK13) by phosphorylation.
BCAR1 activates MAP3K1.

[Genes]
PIK3CD (101002278): LOW QUALITY PROTEIN: phosphatidylinositol 4,5-bisphosphate 3-kinase catalytic subunit delta isoform [K00922; EC 2.7.1.153]
PIK3CA (101004976): phosphatidylinositol 4,5-bisphosphate 3-kinase catalytic subunit alpha isoform isoform X1 [K00922; EC 2.7.1.153]
PIK3CB (101008699): phosphatidylinositol 4,5-bisphosphate 3-kinase catalytic subunit beta isoform isoform X1 [K00922; EC 2.7.1.153]
PLCG1 (101012165): 1-phosphatidylinositol 4,5-bisphosphate phosphodiesterase gamma-1 isoform X2 [K01116; EC 3.1.4.11]
PIK3R1 (100510873): phosphatidylinositol 3-kinase regulatory subunit alpha isoform X4 [K02649]
PIK3R3 (101002971): phosphatidylinositol 3-kinase regulatory subunit gamma isoform X1 [K02649]
PIK3R2 (101009981): phosphatidylinositol 3-kinase regulatory subunit beta [K02649]
PRKCA (101016532): protein kinase C alpha type isoform X4 [K02677; EC 2.7.11.13]
HRAS (101002992): GTPase HRas isoform X2 [K02833]
GSK3B (100998800): glycogen synthase kinase-3 beta isoform X1 [K03083; EC 2.7.11.26]
SOS2 (101003749): son of sevenless homolog 2 isoform X1 [K03099]
SOS1 (101022024): son of sevenless homolog 1 isoform X1 [K03099]
SSTR1 (100127350): somatostatin receptor 1 [K04217]
SSTR2 (100303652): somatostatin receptor 2 [K04218]
SSTR3 (101015857): somatostatin receptor 3 [K04219]
GHSR (100126744): growth hormone secretagogue receptor [K04284]
PRKACA (101020553): cAMP-dependent protein kinase catalytic subunit alpha isoform X2 [K04345; EC 2.7.11.11]
PRKACB (101026251): cAMP-dependent protein kinase catalytic subunit beta isoform X15 [K04345; EC 2.7.11.11]
PRKACG (101026282): cAMP-dependent protein kinase catalytic subunit gamma [K04345; EC 2.7.11.11]
GRB2 (101002675): growth factor receptor-bound protein 2 [K04364]
RAF1 (101009029): RAF proto-oncogene serine/threonine-protein kinase isoform X1 [K04366; EC 2.7.11.1]
MAP2K1 (101008394): dual specificity mitogen-activated protein kinase kinase 1 isoform X1 [K04368; EC 2.7.12.2]
MAP2K2 (101004074): dual specificity mitogen-activated protein kinase kinase 2 isoform X1 [K04369; EC 2.7.12.2]
MAPK3 (101006756): mitogen-activated protein kinase 3 isoform X1 [K04371; EC 2.7.11.24]
MAPK1 (101012041): mitogen-activated protein kinase 1 [K04371; EC 2.7.11.24]
ATF4 (101013627): cyclic AMP-dependent transcription factor ATF-4 [K04374]
FOS (101021141): proto-oncogene c-Fos isoform X1 [K04379]
MAP3K1 (100137396): mitogen-activated protein kinase kinase kinase 1 [K04416; EC 2.7.11.25]
MAP2K4 (101015667): dual specificity mitogen-activated protein kinase kinase 4 isoform X2 [K04430; EC 2.7.12.2]
MAP2K3 (101012583): dual specificity mitogen-activated protein kinase kinase 3 isoform X2 [K04432; EC 2.7.12.2]
MAP2K6 (101001515): dual specificity mitogen-activated protein kinase kinase 6 isoform X4 [K04433; EC 2.7.12.2]
CRKL (101007122): crk-like protein [K04438]
CRK (101011160): adapter molecule crk isoform X1 [K04438]
MAPK10 (101005010): mitogen-activated protein kinase 10 isoform X3 [K04440; EC 2.7.11.24]
MAPK8 (101019884): mitogen-activated protein kinase 8 isoform X1 [K04440; EC 2.7.11.24]
MAPK9 (101022320): mitogen-activated protein kinase 9 isoform X1 [K04440; EC 2.7.11.24]
MAPK12 (101001103): mitogen-activated protein kinase 12 isoform X2 [K04441; EC 2.7.11.24]
MAPK11 (101002393): mitogen-activated protein kinase 11 [K04441; EC 2.7.11.24]
MAPK14 (101024189): mitogen-activated protein kinase 14 isoform X1 [K04441; EC 2.7.11.24]
MAPK13 (101024771): mitogen-activated protein kinase 13 [K04441; EC 2.7.11.24]
JAK2 (101007171): tyrosine-protein kinase JAK2 isoform X4 [K04447; EC 2.7.10.2]
ATF2 (101011350): cyclic AMP-dependent transcription factor ATF-2 isoform X1 [K04450]
AKT2 (100381179): RAC-beta serine/threonine-protein kinase [K04456; EC 2.7.11.1]
AKT3 (100997634): RAC-gamma serine/threonine-protein kinase isoform X1 [K04456; EC 2.7.11.1]
AKT1 (101000402): RAC-alpha serine/threonine-protein kinase isoform X1 [K04456; EC 2.7.11.1]
CREBBP (101002586): CREB-binding protein isoform X5 [K04498; EC 2.3.1.48]
EP300 (101027061): histone acetyltransferase p300 isoform X1 [K04498; EC 2.3.1.48]
GHRHR (100126763): growth hormone releasing hormone receptor [K04584]
GNAI3 (101011013): guanine nucleotide-binding protein G(i) subunit alpha [K04630]
GNAI2 (101011251): guanine nucleotide-binding protein G(i) subunit alpha-2 isoform X1 [K04630]
GNAI1 (101020528): guanine nucleotide-binding protein G(i) subunit alpha-1 isoform X1 [K04630]
101006785: guanine nucleotide-binding protein G(s) subunit alpha [K04632]
103887915: guanine nucleotide-binding protein G(s) subunit alpha [K04632]
GNAQ (101024177): guanine nucleotide-binding protein G(q) subunit alpha isoform X2 [K04634]
GNA11 (101019734): guanine nucleotide-binding protein subunit alpha-11 isoform X1 [K04635]
STAT3 (100998929): signal transducer and activator of transcription 3 isoform X9 [K04692]
SOCS1 (101008144): suppressor of cytokine signaling 1 [K04694]
SOCS2 (100997018): suppressor of cytokine signaling 2 [K04695]
SOCS3 (101007066): suppressor of cytokine signaling 3 [K04696]
CACNA1C (101026237): voltage-dependent L-type calcium channel subunit alpha-1C isoform X7 [K04850]
CACNA1D (101002070): voltage-dependent L-type calcium channel subunit alpha-1D isoform X6 [K04851]
CACNA1F (101019865): voltage-dependent L-type calcium channel subunit alpha-1F [K04853]
CACNA1S (101025213): voltage-dependent L-type calcium channel subunit alpha-1S isoform X1 [K04857]
ITPR1 (101017317): inositol 1,4,5-trisphosphate receptor type 1 isoform X1 [K04958]
ITPR2 (101023200): inositol 1,4,5-trisphosphate receptor type 2 isoform X1 [K04959]
ITPR3 (101001272): inositol 1,4,5-trisphosphate receptor type 3 isoform X1 [K04960]
GHR (100126695): growth hormone receptor precursor [K05080]
SST (100303656): somatostatin [K05237]
GHRH (100997715): growth hormone-releasing hormone [K05260]
GH1 (100126758): somatotropin precursor [K05438]
GHV (100379157): growth hormone variant precursor [K05438]
CSH1 (100381193): chorionic somatomammotropin hormone precursor [K05438]
100999056: growth hormone [K05438]
110741552: growth hormone [K05438]
IGF1 (101010276): insulin-like growth factor I isoform X2 [K05459]
PTK2 (101022936): focal adhesion kinase 1 isoform X25 [K05725; EC 2.7.10.2]
BCAR1 (101013590): breast cancer anti-estrogen resistance protein 1 isoform X4 [K05726]
PLCB1 (100998763): 1-phosphatidylinositol 4,5-bisphosphate phosphodiesterase beta-1 isoform X1 [K05858; EC 3.1.4.11]
PLCB4 (100999120): 1-phosphatidylinositol 4,5-bisphosphate phosphodiesterase beta-4 isoform X5 [K05858; EC 3.1.4.11]
PLCB2 (101010000): 1-phosphatidylinositol 4,5-bisphosphate phosphodiesterase beta-2 isoform X4 [K05858; EC 3.1.4.11]
PLCB3 (101012903): 1-phosphatidylinositol 4,5-bisphosphate phosphodiesterase beta-3 [K05858; EC 3.1.4.11]
PLCG2 (101004091): 1-phosphatidylinositol 4,5-bisphosphate phosphodiesterase gamma-2 isoform X1 [K05859; EC 3.1.4.11]
SHC1 (101001939): SHC-transforming protein 1 isoform X2 [K06279]
IRS2 (101011176): insulin receptor substrate 2 [K07187]
MTOR (101015041): serine/threonine-protein kinase mTOR isoform X2 [K07203; EC 2.7.11.1]
KRAS (101017528): GTPase KRas isoform X2 [K07827]
NRAS (101026253): GTPase NRas isoform X2 [K07828]
ADCY1 (100998237): adenylate cyclase type 1 [K08041; EC 4.6.1.1]
ADCY2 (101006754): adenylate cyclase type 2 isoform X1 [K08042; EC 4.6.1.1]
ADCY3 (101006469): adenylate cyclase type 3 isoform X1 [K08043; EC 4.6.1.1]
ADCY4 (101021139): adenylate cyclase type 4 isoform X1 [K08044; EC 4.6.1.1]
ADCY5 (101014828): adenylate cyclase type 5 [K08045; EC 4.6.1.1]
ADCY6 (101008785): adenylate cyclase type 6 isoform X3 [K08046; EC 4.6.1.1]
ADCY7 (101000833): adenylate cyclase type 7 isoform X1 [K08047; EC 4.6.1.1]
ADCY8 (101007115): adenylate cyclase type 8 isoform X3 [K08048; EC 4.6.1.1]
ADCY9 (101004325): adenylate cyclase type 9 isoform X2 [K08049; EC 4.6.1.1]
JUNB (101004783): transcription factor jun-B [K09028]
CREB5 (101007514): cyclic AMP-responsive element-binding protein 5 isoform X4 [K09047]
CREB3L2 (101004296): cyclic AMP-responsive element-binding protein 3-like protein 2 isoform X1 [K09048]
CREB3L3 (101004434): cyclic AMP-responsive element-binding protein 3-like protein 3 isoform X1 [K09048]
CREB3L1 (101008452): cyclic AMP-responsive element-binding protein 3-like protein 1 [K09048]
CREB3L4 (101017891): cyclic AMP-responsive element-binding protein 3-like protein 4 isoform X1 [K09048]
CREB3 (101020406): cyclic AMP-responsive element-binding protein 3 [K09048]
POU1F1 (100126723): POU domain transcription factor, class 1 [K09363]
IGFBP3 (101026054): insulin-like growth factor-binding protein 3 [K10138]
STAT1 (101005886): signal transducer and activator of transcription 1-alpha/beta [K11220]
100998364: signal transducer and activator of transcription 5A [K11223]
STAT5B (101000002): signal transducer and activator of transcription 5B isoform X1 [K11224]
ADCY10 (101002991): adenylate cyclase type 10 isoform X1 [K11265; EC 4.6.1.1]
101022784: adenylate cyclase type 10-like isoform X2 [K11265; EC 4.6.1.1]
IRS1 (100999369): insulin receptor substrate 1 [K16172]
IGFALS (101016557): insulin-like growth factor-binding protein complex acid labile subunit [K17256]
101021880: insulin receptor substrate 3 [K17445]
IRS4 (101027041): insulin receptor substrate 4 isoform X1 [K17446]
101006054: SHC-transforming protein 2 [K17447]
SHC3 (101024393): SHC-transforming protein 3 [K17448]
101014651: SHC-transforming protein 4 [K17449]
116272720: SHC-transforming protein 4 [K17449]
116272724: SHC-transforming protein 4 [K17449]
116272729: SHC-transforming protein 4 [K17449]
116272733: SHC-transforming protein 4 [K17449]
116272789: SHC-transforming protein 4 [K17449]
PRKCB (101009865): protein kinase C beta type isoform X1 [K19662; EC 2.7.11.13]
PRKCG (100137333): protein kinase C gamma type [K19663; EC 2.7.11.13]
MRAP2 (101011876): melanocortin-2 receptor accessory protein 2 [K25968]

Name of this pathway: Growth hormone synthesis, secretion and action - Papio anubis (olive baboon)
KEGG pathway panu04935
Class: Organismal Systems > Endocrine system
